Organism: Magnetospirillum molischianum DSM 120. Proteins placed by automatic annotation (unreviewed entries).

Sub-pathway: iminoaspartate from L-aspartate (oxidase route)
Step 1 of 1: L-aspartate oxidase (EC 1.4.3.16). Genes: nadB (PHAMO_280207, H8FTI5)
  L-aspartate + O2 = iminosuccinate + H2O2 [RHEA:25876]

Sub-pathway: quinolinate from iminoaspartate
Step 1 of 1: quinolinate synthase (EC 2.5.1.72). Genes: nadA (PHAMO_280209, H8FTI7)
  iminosuccinate + dihydroxyacetone phosphate = quinolinate + phosphate + 2 H2O + H(+) [RHEA:25888]

Sub-pathway: nicotinate D-ribonucleotide from quinolinate
Step 1 of 1: nicotinate-nucleotide diphosphorylase (carboxylating) (EC 2.4.2.19). Genes: nadC (PHAMO_280208, H8FTI6)
  nicotinate beta-D-ribonucleotide + CO2 + diphosphate = quinolinate + 5-phospho-alpha-D-ribose 1-diphosphate + 2 H(+) [RHEA:12733]

Sub-pathway: deamido-NAD(+) from nicotinate D-ribonucleotide
Step 1 of 1: nicotinate-nucleotide adenylyltransferase (EC 2.7.7.18). Genes: nadD (PHAMO_290038, H8FTP3)
  nicotinate beta-D-ribonucleotide + ATP + H(+) = deamido-NAD(+) + diphosphate [RHEA:22860]

Sub-pathway: NAD(+) from deamido-NAD(+) (L-Gln route)
Step 1 of 1: NAD(+) synthase (glutamine-hydrolyzing) (EC 6.3.5.1). Genes: nadE (PHAMO_210102, H8FQF3)
  deamido-NAD(+) + L-glutamine + ATP + H2O = L-glutamate + AMP + diphosphate + NAD(+) + H(+) [RHEA:24384]

Pathway: NAD(+) biosynthesis (cofactor biosynthesis) in Magnetospirillum molischianum DSM 120.
